# Peptidoglycan biosynthesis - Leuconostoc kimchii
KEGG pathway lki00550
Organism: Leuconostoc kimchii (Prokaryotes > Bacteria > Bacilli > Leuconostoc)
Genes are placed on KEGG's reference pathway by orthology. The organism may not use every step.
Only part of this genome's gene assignments is listed here.
Class: Metabolism > Glycan biosynthesis and metabolism

Reactions:
* UDP-N-acetyl-alpha-D-glucosamine => UDP-N-acetyl-3-(1-carboxyvinyl)-D-glucosamine. Phosphoenolpyruvate + UDP-N-acetyl-alpha-D-glucosamine <=> UDP-N-acetyl-3-(1-carboxyvinyl)-D-glucosamine + Orthophosphate (R00660, EC 2.5.1.7). Catalysed by UDP-N-acetylglucosamine 1-carboxyvinyltransferase: LKI_05505.
* UDP-N-acetyl-3-(1-carboxyvinyl)-D-glucosamine => UDP-N-acetylmuramate. UDP-N-acetylmuramate + NAD+ <=> UDP-N-acetyl-3-(1-carboxyvinyl)-D-glucosamine + NADH + H+ (R03191, EC 1.3.1.98). Catalysed by UDP-N-acetylmuramate dehydrogenase: LKI_08070.
* UDP-N-acetylmuramate => UDP-N-acetylmuramoyl-L-alanine. ATP + UDP-N-acetylmuramate + L-Alanine <=> ADP + Orthophosphate + UDP-N-acetylmuramoyl-L-alanine (R03193, EC 6.3.2.8). Catalysed by UDP-N-acetylmuramate--alanine ligase: LKI_08985.
* UDP-N-acetylmuramoyl-L-alanine => UDP-N-acetylmuramoyl-L-alanyl-D-glutamate. ATP + UDP-N-acetylmuramoyl-L-alanine + D-Glutamate <=> ADP + Orthophosphate + UDP-N-acetylmuramoyl-L-alanyl-D-glutamate (R02783, EC 6.3.2.9). Catalysed by UDP-N-acetylmuramoylalanine--D-glutamate ligase: murD (LKI_02370).
* UDP-N-acetylmuramoyl-L-alanyl-gamma-D-glutamyl-L-lysine + D-Alanyl-D-alanine => UDPMurNAc(oyl-L-Ala-D-gamma-Glu-L-Lys-D-Ala-D-Ala). ATP + UDP-N-acetylmuramoyl-L-alanyl-gamma-D-glutamyl-L-lysine + D-Alanyl-D-alanine <=> ADP + Orthophosphate + UDPMurNAc(oyl-L-Ala-D-gamma-Glu-L-Lys-D-Ala-D-Ala) (R04573, EC 6.3.2.10). Catalysed by UDP-N-acetylmuramoyl-tripeptide--D-alanyl-D-alanine ligase: LKI_05520.
* UDPMurNAc(oyl-L-Ala-D-gamma-Glu-L-Lys-D-Ala-D-Ala) + di-trans,poly-cis-Undecaprenyl phosphate => MurAc(oyl-L-Ala-D-gamma-Glu-L-Lys-D-Ala-D-Ala)-diphospho-undecaprenol. UDPMurNAc(oyl-L-Ala-D-gamma-Glu-L-Lys-D-Ala-D-Ala) + di-trans,poly-cis-Undecaprenyl phosphate <=> UMP + MurAc(oyl-L-Ala-D-gamma-Glu-L-Lys-D-Ala-D-Ala)-diphospho-undecaprenol (R05629, EC 2.7.8.13). Catalysed by phospho-N-acetylmuramoyl-pentapeptide-transferase: LKI_02375.
* MurAc(oyl-L-Ala-D-gamma-Glu-L-Lys-D-Ala-D-Ala)-diphospho-undecaprenol => Undecaprenyl-diphospho-N-acetylmuramoyl-(N-acetylglucosamine)-L-alanyl-gamma-D-glutamyl-L-lysyl-D-alanyl-D-alanine. MurAc(oyl-L-Ala-D-gamma-Glu-L-Lys-D-Ala-D-Ala)-diphospho-undecaprenol + UDP-N-acetyl-alpha-D-glucosamine <=> Undecaprenyl-diphospho-N-acetylmuramoyl-(N-acetylglucosamine)-L-alanyl-gamma-D-glutamyl-L-lysyl-D-alanyl-D-alanine + UDP (R05662, EC 2.4.1.227). Catalysed by UDP-N-acetylglucosamine--N-acetylmuramyl-(pentapeptide) pyrophosphoryl-undecaprenol N-acetylglucosamine transferase: murG (LKI_02365).
* Undecaprenyl-diphospho-N-acetylmuramoyl-(N-acetylglucosamine)-L-alanyl-gamma-D-glutamyl-L-lysyl-D-alanyl-D-alanine => Undecaprenyl-diphospho-N-acetylmuramoyl-(N-acetylglucosamine)-L-alanyl-D-isoglutaminyl-L-lysyl-D-alanyl-D-alanine. ATP + Undecaprenyl-diphospho-N-acetylmuramoyl-(N-acetylglucosamine)-L-alanyl-gamma-D-glutamyl-L-lysyl-D-alanyl-D-alanine + Ammonia <=> ADP + Orthophosphate + Undecaprenyl-diphospho-N-acetylmuramoyl-(N-acetylglucosamine)-L-alanyl-D-isoglutaminyl-L-lysyl-D-alanyl-D-alanine (R05030, EC 6.3.5.13). Catalysed by lipid II isoglutaminyl synthase (glutamine-hydrolysing): LKI_07175; lipid II isoglutaminyl synthase (glutamine-hydrolysing): LKI_07180.
* Undecaprenyl-diphospho-N-acetylmuramoyl-(N-acetylglucosamine)-L-alanyl-gamma-D-glutamyl-L-lysyl-D-alanyl-D-alanine => Undecaprenyl-diphospho-N-acetylmuramoyl-(N-acetylglucosamine)-L-alanyl-gamma-D-glutamyl-L-lysyl-(L-alanyl)-D-alanyl-D-alanine. L-Alanyl-tRNA + Undecaprenyl-diphospho-N-acetylmuramoyl-(N-acetylglucosamine)-L-alanyl-gamma-D-glutamyl-L-lysyl-D-alanyl-D-alanine <=> tRNA(Ala) + Undecaprenyl-diphospho-N-acetylmuramoyl-(N-acetylglucosamine)-L-alanyl-gamma-D-glutamyl-L-lysyl-(L-alanyl)-D-alanyl-D-alanine (R08779, EC 2.3.2.10). Catalysed by serine/alanine adding enzyme: LKI_07255.
* Undecaprenyl-diphospho-N-acetylmuramoyl-(N-acetylglucosamine)-L-alanyl-gamma-D-glutamyl-L-lysyl-(L-alanyl)-D-alanyl-D-alanine => Undecaprenyl-diphospho-N-acetylmuramoyl-(N-acetylglucosamine)-L-alanyl-gamma-D-glutamyl-L-lysyl-(L-alanyl-L-alanyl)-D-alanyl-D-alanine. L-Alanyl-tRNA + Undecaprenyl-diphospho-N-acetylmuramoyl-(N-acetylglucosamine)-L-alanyl-gamma-D-glutamyl-L-lysyl-(L-alanyl)-D-alanyl-D-alanine <=> tRNA(Ala) + Undecaprenyl-diphospho-N-acetylmuramoyl-(N-acetylglucosamine)-L-alanyl-gamma-D-glutamyl-L-lysyl-(L-alanyl-L-alanyl)-D-alanyl-D-alanine (R08780, EC 2.3.2.-). Catalysed by alanine adding enzyme: LKI_04855.
* UDP-N-acetylmuramoyl-L-alanyl-D-glutamate => UDP-N-acetylmuramoyl-L-alanyl-gamma-D-glutamyl-meso-2,6-diaminopimelate. ATP + UDP-N-acetylmuramoyl-L-alanyl-D-glutamate + meso-2,6-Diaminoheptanedioate <=> ADP + Orthophosphate + UDP-N-acetylmuramoyl-L-alanyl-gamma-D-glutamyl-meso-2,6-diaminopimelate (R02788, EC 6.3.2.13). Catalysed by UDP-N-acetylmuramoyl-L-alanyl-D-glutamate--2,6-diaminopimelate ligase: LKI_01320.
* UDP-N-acetylmuramoyl-L-alanyl-gamma-D-glutamyl-meso-2,6-diaminopimelate + D-Alanyl-D-alanine => UDP-N-acetylmuramoyl-L-alanyl-D-glutamyl-6-carboxy-L-lysyl-D-alanyl-D-alanine. ATP + UDP-N-acetylmuramoyl-L-alanyl-gamma-D-glutamyl-meso-2,6-diaminopimelate + D-Alanyl-D-alanine <=> ADP + Orthophosphate + UDP-N-acetylmuramoyl-L-alanyl-D-glutamyl-6-carboxy-L-lysyl-D-alanyl-D-alanine (R04617, EC 6.3.2.10). Catalysed by UDP-N-acetylmuramoyl-tripeptide--D-alanyl-D-alanine ligase: LKI_05520.
* UDP-N-acetylmuramoyl-L-alanyl-D-glutamyl-6-carboxy-L-lysyl-D-alanyl-D-alanine + di-trans,poly-cis-Undecaprenyl phosphate => Undecaprenyl-diphospho-N-acetylmuramoyl-L-alanyl-D-glutamyl-meso-2,6-diaminopimeloyl-D-alanyl-D-alanine. UDP-N-acetylmuramoyl-L-alanyl-D-glutamyl-6-carboxy-L-lysyl-D-alanyl-D-alanine + di-trans,poly-cis-Undecaprenyl phosphate <=> UMP + Undecaprenyl-diphospho-N-acetylmuramoyl-L-alanyl-D-glutamyl-meso-2,6-diaminopimeloyl-D-alanyl-D-alanine (R05630, EC 2.7.8.13). Catalysed by phospho-N-acetylmuramoyl-pentapeptide-transferase: LKI_02375.
* Undecaprenyl-diphospho-N-acetylmuramoyl-L-alanyl-D-glutamyl-meso-2,6-diaminopimeloyl-D-alanyl-D-alanine => Undecaprenyl-diphospho-N-acetylmuramoyl-(N-acetylglucosamine)-L-alanyl-D-glutamyl-meso-2,6-diaminopimeloyl-D-alanyl-D-alanine. Undecaprenyl-diphospho-N-acetylmuramoyl-L-alanyl-D-glutamyl-meso-2,6-diaminopimeloyl-D-alanyl-D-alanine + UDP-N-acetyl-alpha-D-glucosamine <=> Undecaprenyl-diphospho-N-acetylmuramoyl-(N-acetylglucosamine)-L-alanyl-D-glutamyl-meso-2,6-diaminopimeloyl-D-alanyl-D-alanine + UDP (R05032, EC 2.4.1.227). Catalysed by UDP-N-acetylglucosamine--N-acetylmuramyl-(pentapeptide) pyrophosphoryl-undecaprenol N-acetylglucosamine transferase: murG.
* UDP-N-acetyl-3-(1-carboxyvinyl)-D-glucosamine => UDP-N-acetylmuramate. UDP-N-acetylmuramate + NADP+ <=> UDP-N-acetyl-3-(1-carboxyvinyl)-D-glucosamine + NADPH + H+ (R03192, EC 1.3.1.98). Catalysed by UDP-N-acetylmuramate dehydrogenase: LKI_08070.
* D-Alanine <=> D-Alanyl-D-alanine. ATP + 2 D-Alanine <=> ADP + Orthophosphate + D-Alanyl-D-alanine (R01150, EC 6.3.2.4). Catalysed by D-alanine-D-alanine ligase: LKI_04735.
* di-trans,poly-cis-Undecaprenol => di-trans,poly-cis-Undecaprenyl phosphate. ATP + di-trans,poly-cis-Undecaprenol <=> ADP + di-trans,poly-cis-Undecaprenyl phosphate (R05626, EC 2.7.1.66). Catalysed by undecaprenol kinase: LKI_09870.
* trans,trans-Farnesyl diphosphate => di-trans,poly-cis-Undecaprenyl diphosphate. trans,trans-Farnesyl diphosphate + 8 Isopentenyl diphosphate <=> di-trans,poly-cis-Undecaprenyl diphosphate + 8 Diphosphate (R06447, EC 2.5.1.31). Catalysed by undecaprenyl diphosphate synthase: LKI_01505.
* di-trans,poly-cis-Undecaprenyl diphosphate => di-trans,poly-cis-Undecaprenyl phosphate. di-trans,poly-cis-Undecaprenyl diphosphate + H2O <=> di-trans,poly-cis-Undecaprenyl phosphate + Orthophosphate (R05627, EC 3.6.1.27). Catalysed by undecaprenyl-diphosphatase: uppP (LKI_06270); undecaprenyl-diphosphatase: LKI_02045.

Other genes on the map:
* LKI_02580: peptidoglycan glycosyltransferase [K03588; EC 2.4.99.28]
* LKI_01665: penicillin-binding protein 1A [K05366; EC 2.4.99.28, 3.4.16.4]
* LKI_04725: peptidoglycan glycosyltransferase [K05837; EC 2.4.99.28]
* LKI_04975: D-alanyl-D-alanine carboxypeptidase [K07258; EC 3.4.16.4]
* LKI_06970: serine-type D-Ala-D-Ala carboxypeptidase [K07260; EC 3.4.17.14]
* LKI_02380: penicillin-binding protein 2B [K08724]
* LKI_01280: penicillin-binding protein 2A [K12555; EC 2.4.99.28, 3.4.16.4]
* LKI_05055: penicillin-binding protein A [K21465]
